L-arabinose degradation via L-ribulose in Flavobacterium fluviale

Class: Carbohydrate degradation. Proteins placed by automatic annotation (unreviewed entries).

Sub-pathway: D-xylulose 5-phosphate from L-arabinose (bacterial route)
Step 1 of 3: L-arabinose isomerase (EC 5.3.1.4). Genes: araA (HYN86_05125, A0A344LQ26)
  beta-L-arabinopyranose = L-ribulose [RHEA:14821]
Step 2 of 3: ribulokinase (EC 2.7.1.16). Genes: HYN86_05115 (A0A344LQ24)
  L-ribulose + ATP = L-ribulose 5-phosphate + ADP + H(+) [RHEA:22072]
